Peptidoglycan biosynthesis in Streptomyces clavuligerus

Class: Cell wall biogenesis. Proteins placed by automatic annotation (unreviewed entries).

Member: D-alanine--D-alanine ligase (EC 6.3.2.4). Genes: ddl (SCLAV_4509, B5H056), ddl (SCLAV_3446, E2Q112)
  2 D-alanine + ATP = D-alanyl-D-alanine + ADP + phosphate + H(+) [RHEA:11224]
Member: UDP-N-acetylmuramate dehydrogenase (EC 1.3.1.98). Genes: murB (SCLAV_3620, E2Q2A4)
  UDP-N-acetyl-alpha-D-muramate + NADP(+) = UDP-N-acetyl-3-O-(1-carboxyvinyl)-alpha-D-glucosamine + NADPH + H(+) [RHEA:12248]
Member: UDP-N-acetylmuramoyl-L-alanine--D-glutamate ligase (EC 6.3.2.9). Genes: murD (SCLAV_1297, B5GXP5)
  UDP-N-acetyl-alpha-D-muramoyl-L-alanine + D-glutamate + ATP = UDP-N-acetyl-alpha-D-muramoyl-L-alanyl-D-glutamate + ADP + phosphate + H(+) [RHEA:16429]
Member: UDP-N-acetylglucosamine 1-carboxyvinyltransferase (EC 2.5.1.7). Genes: murA (SCLAV_2064, B5GSJ6)
  phosphoenolpyruvate + UDP-N-acetyl-alpha-D-glucosamine = UDP-N-acetyl-3-O-(1-carboxyvinyl)-alpha-D-glucosamine + phosphate [RHEA:18681]
Member: UDP-N-acetylmuramate--L-alanine ligase (EC 6.3.2.8). Genes: murC (SCLAV_4868, E2PVV1)
  UDP-N-acetyl-alpha-D-muramate + L-alanine + ATP = UDP-N-acetyl-alpha-D-muramoyl-L-alanine + ADP + phosphate + H(+) [RHEA:23372]
Member: UDP-N-acetylmuramoyl-L-alanyl-D-glutamate--2,6-diaminopimelate ligase (EC 6.3.2.13). Genes: murE (SCLAV_1300, E2PZS0)
  UDP-N-acetyl-alpha-D-muramoyl-L-alanyl-D-glutamate + meso-2,6-diaminopimelate + ATP = UDP-N-acetyl-alpha-D-muramoyl-L-alanyl-gamma-D-glutamyl-meso-2,6-diaminopimelate + ADP + phosphate + H(+) [RHEA:23676]
Member: UDP-N-acetylmuramoyl-tripeptide--D-alanyl-D-alanine ligase (EC 6.3.2.10). Genes: murF (SCLAV_1299, B5GXP3)
  D-alanyl-D-alanine + UDP-N-acetyl-alpha-D-muramoyl-L-alanyl-gamma-D-glutamyl-meso-2,6-diaminopimelate + ATP = UDP-N-acetyl-alpha-D-muramoyl-L-alanyl-gamma-D-glutamyl-meso-2,6-diaminopimeloyl-D-alanyl-D-alanine + ADP + phosphate + H(+) [RHEA:28374]
Member: phospho-N-acetylmuramoyl-pentapeptide-transferase (EC 2.7.8.13). Genes: mraY2 (SCLAV_1298, B5GXP4)
  UDP-N-acetyl-alpha-D-muramoyl-L-alanyl-gamma-D-glutamyl-meso-2,6-diaminopimeloyl-D-alanyl-D-alanine + di-trans,octa-cis-undecaprenyl phosphate = di-trans,octa-cis-undecaprenyl diphospho-N-acetyl-alpha-D-muramoyl-L-alanyl-D-glutamyl-meso-2,6-diaminopimeloyl-D-alanyl-D-alanine + UMP [RHEA:28386]
Member: undecaprenyldiphospho-muramoylpentapeptide beta-N-acetylglucosaminyltransferase (EC 2.4.1.227). Genes: murG (SCLAV_1295, B5GXP7)
  di-trans,octa-cis-undecaprenyl diphospho-N-acetyl-alpha-D-muramoyl-L-alanyl-D-glutamyl-meso-2,6-diaminopimeloyl-D-alanyl-D-alanine + UDP-N-acetyl-alpha-D-glucosamine = di-trans,octa-cis-undecaprenyl diphospho-[N-acetyl-alpha-D-glucosaminyl-(1->4)]-N-acetyl-alpha-D-muramoyl-L-alanyl-D-glutamyl-meso-2,6-diaminopimeloyl-D-alanyl-D-alanine + UDP + H(+) [RHEA:31227]
Member: lipid II isoglutaminyl synthase (glutamine-hydrolyzing) (EC 6.3.5.13); glutaminase (EC 3.5.1.2). Genes: gatD (SCLAV_0507, E2Q9G3)
  beta-D-GlcNAc-(1->4)-Mur2Ac(oyl-L-Ala-gamma-D-Glu-L-Lys-D-Ala-D-Ala)-di-trans,octa-cis-undecaprenyl diphosphate + L-glutamine + ATP + H2O = beta-D-GlcNAc-(1->4)-Mur2Ac(oyl-L-Ala-D-isoglutaminyl-L-Lys-D-Ala-D-Ala)-di-trans,octa-cis-undecaprenyl diphosphate + L-glutamate + ADP + phosphate + H(+) [RHEA:57928]
  L-glutamine + H2O = L-glutamate + NH4(+) [RHEA:15889]
Member: lipid II isoglutaminyl synthase (glutamine-hydrolyzing) (EC 6.3.5.13). Genes: murT (SCLAV_0506, E2Q9G2)
  beta-D-GlcNAc-(1->4)-Mur2Ac(oyl-L-Ala-gamma-D-Glu-L-Lys-D-Ala-D-Ala)-di-trans,octa-cis-undecaprenyl diphosphate + L-glutamine + ATP + H2O = beta-D-GlcNAc-(1->4)-Mur2Ac(oyl-L-Ala-D-isoglutaminyl-L-Lys-D-Ala-D-Ala)-di-trans,octa-cis-undecaprenyl diphosphate + L-glutamate + ADP + phosphate + H(+) [RHEA:57928]
  beta-D-GlcNAc-(1->4)-Mur2Ac(oyl-L-Ala-gamma-D-O-P-Glu-L-Lys-D-Ala-D-Ala)-di-trans,octa-cis-undecaprenyl diphosphate + NH4(+) = beta-D-GlcNAc-(1->4)-Mur2Ac(oyl-L-Ala-D-isoglutaminyl-L-Lys-D-Ala-D-Ala)-di-trans,octa-cis-undecaprenyl diphosphate + phosphate + H(+) [RHEA:57932]
  beta-D-GlcNAc-(1->4)-Mur2Ac(oyl-L-Ala-gamma-D-Glu-L-Lys-D-Ala-D-Ala)-di-trans,octa-cis-undecaprenyl diphosphate + ATP = beta-D-GlcNAc-(1->4)-Mur2Ac(oyl-L-Ala-gamma-D-O-P-Glu-L-Lys-D-Ala-D-Ala)-di-trans,octa-cis-undecaprenyl diphosphate + ADP [RHEA:59488]
Other members. Genes: SCLAV_4364 (B5GVB9), SCLAV_5498 (B5GWU1), SCLAV_p0645 (D5SJN9), SCLAV_1369 (E2Q0Q5), SCLAV_3465 (E2Q131), SCLAV_3779 (E2Q3D6), SCLAV_3802 (E2Q3F9), SCLAV_3842 (E2Q3X6)
